Pentose phosphate pathway in Flavobacterium defluvii

Class: Carbohydrate degradation. Proteins placed by automatic annotation (unreviewed entries).

Sub-pathway: D-glyceraldehyde 3-phosphate and beta-D-fructose 6-phosphate from D-ribose 5-phosphate and D-xylulose 5-phosphate (non-oxidative stage)
Step 2 of 3: transaldolase (EC 2.2.1.2). Genes: tal (SAMN05443663_10528, A0A1M5PIP3)
  D-sedoheptulose 7-phosphate + D-glyceraldehyde 3-phosphate = D-erythrose 4-phosphate + beta-D-fructose 6-phosphate [RHEA:17053]

Sub-pathway: D-ribulose 5-phosphate from D-glucose 6-phosphate (oxidative stage)
Step 1 of 3: glucose-6-phosphate dehydrogenase (NADP(+)) (EC 1.1.1.49); glucose-6-phosphate dehydrogenase [NAD(P)(+)] (EC 1.1.1.363). Genes: zwf (SAMN05443663_105296, A0A1M5QD03)
  D-glucose 6-phosphate + NADP(+) = 6-phospho-D-glucono-1,5-lactone + NADPH + H(+) [RHEA:15841]
Step 2 of 3: 6-phosphogluconolactonase (EC 3.1.1.31). Genes: pgl (SAMN05443663_105297, A0A1M5QCK1)
  6-phospho-D-glucono-1,5-lactone + H2O = 6-phospho-D-gluconate + H(+) [RHEA:12556]
Step 3 of 3: phosphogluconate dehydrogenase (NADP(+)-dependent, decarboxylating) (EC 1.1.1.44). Genes: SAMN05443663_105295 (A0A1M5QDG7)
  6-phospho-D-gluconate + NADP(+) = D-ribulose 5-phosphate + CO2 + NADPH [RHEA:10116]
